Histidine biosynthesis in Nostoc PCC 7120 FACHB-418

Genome GCF_000009705.1 (Cyanobacteriota); 9 of 11 orthologous groups present.

- PrsA, Phosphoribosylpyrophosphate synthetase (COG0462; EC 2.7.6.1): PCC7120DELTA_RS24975 (WP_044522287.1, 338 aa)
  D-ribose 5-phosphate + ATP = 5-phospho-alpha-D-ribose 1-diphosphate + AMP + H(+)
- HisG, ATP phosphoribosyltransferase (COG0040; EC 2.4.2.17): PCC7120DELTA_RS11610 (WP_010996129.1, 214 aa)
  1-(5-phospho-beta-D-ribosyl)-ATP + diphosphate = 5-phospho-alpha-D-ribose 1-diphosphate + ATP
- HisI2, Phosphoribosyl-ATP pyrophosphohydrolase (COG0140; EC 3.6.1.31): PCC7120DELTA_RS18075 (WP_010997414.1, 216 aa)
  1-(5-phospho-beta-D-ribosyl)-ATP + H2O = 1-(5-phospho-beta-D-ribosyl)-5'-AMP + diphosphate + H(+)
- HisI1, Phosphoribosyl-AMP cyclohydrolase (COG0139; EC 3.5.4.19): PCC7120DELTA_RS18075 (WP_010997414.1, 216 aa)
  1-(5-phospho-beta-D-ribosyl)-5'-AMP + H2O = 1-(5-phospho-beta-D-ribosyl)-5-[(5-phospho-beta-D-ribosylamino)methylideneamino]imidazole-4-carboxamide
- HisA, Phosphoribosylformimino-5-aminoimidazole carboxamide ribonucleotide (ProFAR) isomerase (COG0106; EC 5.3.1.16): PCC7120DELTA_RS24180 (WP_010998639.1, 257 aa)
  1-(5-phospho-beta-D-ribosyl)-5-[(5-phospho-beta-D-ribosylamino)methylideneamino]imidazole-4-carboxamide = 5-[(5-phospho-1-deoxy-D-ribulos-1-ylimino)methylamino]-1-(5-phospho-beta-D-ribosyl)imidazole-4-carboxamide
- HisF, Imidazole glycerol-phosphate, synthase subunit (COG0107; EC 4.3.2.10): PCC7120DELTA_RS16240 (WP_010997046.1, 259 aa)
  5-[(5-phospho-1-deoxy-D-ribulos-1-ylimino)methylamino]-1-(5-phospho-beta-D-ribosyl)imidazole-4-carboxamide + L-glutamine = D-erythro-1-(imidazol-4-yl)glycerol 3-phosphate + 5-amino-1-(5-phospho-beta-D-ribosyl)imidazole-4-carboxamide + L-glutamate + H(+)
- HisH, Imidazole glycerol-phosphate synthase, glutamine amidotransferase subunit (COG0118; EC 4.3.2.10): PCC7120DELTA_RS08675 (WP_010995540.1, 211 aa)
  5-[(5-phospho-1-deoxy-D-ribulos-1-ylimino)methylamino]-1-(5-phospho-beta-D-ribosyl)imidazole-4-carboxamide + L-glutamine = D-erythro-1-(imidazol-4-yl)glycerol 3-phosphate + 5-amino-1-(5-phospho-beta-D-ribosyl)imidazole-4-carboxamide + L-glutamate + H(+)
- HisB2, Imidazole glycerol-phosphate dehydratase (COG0131; EC 4.2.1.19): PCC7120DELTA_RS23625 (WP_010998527.1, 209 aa)
  D-erythro-1-(imidazol-4-yl)glycerol 3-phosphate = 3-(imidazol-4-yl)-2-oxopropyl phosphate + H2O
- HisD, Histidinol dehydrogenase (COG0141; EC 1.1.1.23): PCC7120DELTA_RS09760 (WP_010995760.1, 433 aa), PCC7120DELTA_RS17040 (WP_010997207.1, 431 aa)
  L-histidinol + 2 NAD(+) + H2O = L-histidine + 2 NADH + 3 H(+)
Not found in this genome: HisB1/GmhB (COG0241), HIS2 (COG1387)
